Translation factors in Candidatus Nealsonbacteria bacterium DGGOD1a

Genome GCA_022530585.1 (Other_Bacteria); 10 of 21 orthologous groups present.

- TufA, Translation elongation factor EF-Tu, a GTPase (COG0050): L7H18_03975 (UMX47577.1, 399 aa)
- Pth, Peptidyl-tRNA hydrolase (COG0193; EC 3.1.1.29): L7H18_04680 (UMX47709.1, 198 aa)
- PrfA, Protein chain release factor RF1 (COG0216): L7H18_02030 (UMX48302.1, 350 aa)
- Efp, Translation elongation factor P (EF-P)/translation initiation factor 5A (eIF-5A) (COG0231): L7H18_03315 (UMX47456.1, 186 aa)
- Tsf, Translation elongation factor EF-Ts (COG0264): L7H18_02045 (UMX48305.1, 147 aa)
- InfC, Translation initiation factor IF-3 (COG0290): L7H18_05480 (UMX47858.1, 166 aa)
- InfA, Translation initiation factor IF-1 (COG0361): L7H18_03615 (UMX47509.1, 72 aa)
- FusA, Translation elongation factor EF-G, a GTPase (COG0480): L7H18_03980 (UMX47578.1, 702 aa)
- InfB, Translation initiation factor IF-2, a GTPase (COG0532): L7H18_00200 (UMX47959.1, 499 aa)
- PrfB, Protein chain release factor PrfB (COG1186): L7H18_03785 (UMX47542.1, 355 aa)
Not found in this genome: SUI1 (COG0023), SUI2 (COG1093), GCD2 (COG1184), eRF1 (COG1503), GCD7 (COG1601), TIF6 (COG1976), EFB1 (COG2092), SelB (COG3276), PrfC (COG4108), TEF1 (COG5256), GCD11 (COG5257)
